Tricarboxylic acid cycle in Mycolicibacterium insubricum

Class: Carbohydrate metabolism. Proteins placed by automatic annotation (unreviewed entries).

Sub-pathway: succinyl-CoA from 2-oxoglutarate (dehydrogenase route)
Step 1 of 1: dihydrolipoyllysine-residue succinyltransferase (EC 2.3.1.61); oxoglutarate dehydrogenase (succinyl-transferring) (EC 1.2.4.2); 2-oxoglutarate decarboxylase (EC 4.1.1.71); 2-hydroxy-3-oxoadipate synthase (EC 2.2.1.5). Genes: kgd (BST26_02010, A0A1X0DMI8)
  N(6)-[(R)-dihydrolipoyl]-L-lysyl-[protein] + succinyl-CoA = N(6)-[(R)-S(8)-succinyldihydrolipoyl]-L-lysyl-[protein] + CoA [RHEA:15213]
  N(6)-[(R)-lipoyl]-L-lysyl-[protein] + 2-oxoglutarate + H(+) = N(6)-[(R)-S(8)-succinyldihydrolipoyl]-L-lysyl-[protein] + CO2 [RHEA:12188]
  2-oxoglutarate + H(+) = succinate semialdehyde + CO2 [RHEA:10524]
  glyoxylate + 2-oxoglutarate + H(+) = 2-hydroxy-3-oxoadipate + CO2 [RHEA:14341]

Sub-pathway: succinate from succinyl-CoA (ligase route)
Step 1 of 1: succinate--CoA ligase (ADP-forming) (EC 6.2.1.5); succinate--CoA ligase (GDP-forming) (EC 6.2.1.4). Genes: sucD (BST26_11945, A0A1X0DCU3), sucC (BST26_11950, A0A1X0DDX9)
  succinate + ATP + CoA = succinyl-CoA + ADP + phosphate [RHEA:17661]
  GTP + succinate + CoA = succinyl-CoA + GDP + phosphate [RHEA:22120]

Sub-pathway: fumarate from succinate (eukaryal route)
Step 1 of 1: succinate dehydrogenase (EC 1.3.5.1). Genes: BST26_11530 (A0A1X0DCQ2)
  a quinone + succinate = fumarate + a quinol [RHEA:40523]

Sub-pathway: (S)-malate from fumarate
Step 1 of 1: fumarate hydratase (EC 4.2.1.2). Genes: aspA (BST26_14100, A0A1X0D9D6)
  (S)-malate = fumarate + H2O [RHEA:12460]

Sub-pathway: oxaloacetate from (S)-malate (quinone route)
Step 1 of 1: malate dehydrogenase (quinone) (EC 1.1.5.4). Genes: mqo (BST26_10555, A0A1X0DDY5)
  (S)-malate + a quinone = a quinol + oxaloacetate [RHEA:46012]

Sub-pathway: isocitrate from oxaloacetate
Step 1 of 2: citrate synthase (unknown stereospecificity) (EC 2.3.3.16); citrate (Si)-synthase (EC 2.3.3.1). Genes: BST26_10435 (A0A1X0DDW3), BST26_11710 (A0A1X0DE66)
  oxaloacetate + acetyl-CoA + H2O = citrate + CoA + H(+) [RHEA:16845]
Step 2 of 2: aconitate hydratase (EC 4.2.1.3); 2-methylisocitrate dehydratase (EC 4.2.1.99). Genes: BST26_09235 (A0A1X0DFU5)
  citrate = D-threo-isocitrate [RHEA:10336]
  (2S,3R)-3-hydroxybutane-1,2,3-tricarboxylate = 2-methyl-cis-aconitate + H2O [RHEA:17941]
